754.3 (emmamglass/Bacterial_Pathogens_GENRE_Database): Reactions with no subsystem
Organism: Pasteurella dagmatis
121 reactions and 125 genes.
The model names genes by KEGG entries, such as lri:NCTC12151_01146. These are probably homologs, not this organism's own genes.

reaction | equation | compartment | EC | gene rule | PMID
rxn31388_c: Urea Amidohydrolase | 2 Urea + 2 H2O → 2 CO2 + 3 NH3 | cytosol | - | pdag:4362423_00955 or lri:NCTC12151_01146 or pdag:4362423_00954 or pdag:4362423_00956 | -
rxn16520_c: UDP-N-acetyl-D-glucosamine:protein-O-beta-N-acetyl-D-glucosaminyl transferase | UDP-N-acetylglucosamine + [Protein]-L-serine ⇌ UDP + [Protein]-3-O-(N-acetyl-D-glucosaminyl)-L-serine | cytosol | 2.4.1.255 | lpav:PLANPX_3760 | -
rxn16568_c: cyanophycinase | 2 [L-Asp(4-L-Arg)]n+1 + H2O ⇌ (2S)-2-{[(3S)-3-azaniumyl-3-carboxylatopropanoyl]amino}-5-{[azaniumyl(imino)methyl]amino}pentanoate + Cyanophycin | cytosol | 3.4.15.6 | fpf:DCC35_17470 | -
rxn06429_c: NADH:(quinone-acceptor) oxidoreductase | Vitamin K + NADH + H+ ⇌ Reduced Vitamin K + NAD | cytosol | 1.6.5.2 | esj:SJ05684_b55300 or pdag:4362423_00578 or dgi:Desgi_2643 | -
rxn31476_c: R05617_c | 14 Farnesylfarnesylgeraniol + 37 1-4-Dihydroxy-2-naphthoate ⇌ 47 2dmmq7 + 27 CO2 + 14 PPi + 135 H+ | cytosol | - | pdag:4362423_02135 | -
rxn38078_c: Dihydrolipoamide Dehydrogenase | Dihydrolipoamide + NAD ⇌ Lipoamide + NADH + H+ | cytosol | 1.8.1.4 | pdag:4362423_00573 | -
rxn38276_c: PYRUVATEDECARB-RXN | Pyruvate + H+ + Lipoamide → CO2 + S-Acetyldihydrolipoamide | cytosol | 1.2.4.1 | pdag:4362423_00571 | -
rxn30541_c: 3-Methyl-2-Oxobutanoate:Lipoamide Oxidoreductase(Decarboxylating And Acceptor-2-Methylpropanoylating) | H+ + 3-Methyl-2-oxobutanoate + Lipoamide → S-(2-Methylpropionyl)-dihydrolipoamide + CO2 | cytosol | 1.2.4.4 | vbs:EGM51_15505 | -
rxn31250_c: 2-oxoisovalerate dehydrogenase, putative / 3-methyl-2-oxobutanoate dehydrogenase, putative / branched-chain alpha-keto acid dehydrogenase E1 alpha subunit, putative | 2-Oxo-3-methylvalerate + H+ + Lipoamide ⇌ S-(2-Methylbutanoyl)-dihydrolipoamide + CO2 | cytosol | 1.2.4.4 | vbs:EGM51_15505 | -
rxn06031_c: 4-Methyl-2-Oxopentanoate:[Dihydrolipoyllysine-Residue (2-Methylpropanoyl)Transferase] Lipoyllysine 2-Oxidoreductase (Decarboxylating, Acceptor-2-Methylpropanoylating) | 4MOP + Lipoamide ⇌ S-(3-Methylbutanoyl)-dihydrolipoamide-E + CO2 | cytosol | 1.2.4.4 | vbs:EGM51_15505 | -
rxn03264_c: Atp:L-Selenomethione S-Adenosyltransferase | H2O + ATP + Selenomethionine ⇌ Se-Adenosylselenomethionine + Phosphate + PPi + H+ | cytosol | 2.5.1.6 | pdag:4362423_01207 | -
rxn16439_c: L-lysine:[tRNA(Ile2)]-cytidine34 ligase (AMP-forming) | [tRNA(Ile2)]-cytidine34 + L-Lysine + ATP ⇌ [tRNA(Ile2)]-lysidine34 + H2O + PPi + AMP | cytosol | 6.3.4.19 | aft:BBF96_15210 or pdag:4362423_00892 | -
rxn14132_c: [enzyme]-S-sulfanylcysteine:tRNA-uridine sulfurtransferase(ATP-hydrolysing) | tRNA uridine + C15812 + ATP ⇌ tRNA containing s2U + C15811 + PPi + AMP | cytosol | 2.8.1.4 | rxy:Rxyl_1354 or fph:Fphi_1863 or pdag:4362423_01556 | -
rxn14208_c: tRNA uridine 5-carboxymethylaminomethyl modification | 5-Formyltetrahydrofolate + Glycine + AH2 + tRNA containing s2U ⇌ tRNA containing cnm5s2U + H2O + Tetrahydrofolate + A | cytosol | - | nam:NAMH_0844 or kan:IMCC3317_06390 or tma:TM0267 or pdag:4362423_01799 or lss:NCTC12082_02024 or pdag:4362423_02138 or fsn:GS03_02586 | -
rxn05797_c: Nadph:Acceptor Oxidoreductase | NADPH + H+ + A ⇌ NADP + AH2 | cytosol | 1.6.99.1 | mcl:MCCL_1670 | -
rxn13976_c: tRNA containing 5-carboxymethylaminomethyl-2-thiouridine:oxygenoxidoreductase | tRNA containing cnm5s2U + H2O + O2 ⇌ tRNA containing 5-aminomethyl-2-thiouridine + H2O2 + Glyoxalate | cytosol | 1.5.3.- | pdag:4362423_00206 | -
rxn14216_c: S-adenosyl-L-methionine:tRNA 5-methylaminomethyl-2-thiouridinemethyltransferase | tRNA containing 5-aminomethyl-2-thiouridine + S-Adenosyl-L-methionine ⇌ tRNA containing 5-methylaminomethyl-2-thiouridylate + S-Adenosyl-homocysteine + H+ | cytosol | 2.1.1.61 | pdag:4362423_00206 | -
rxn07214_c: S-adenosyl-L-methionine:rRNA (guanine-N2-)-methyltransferase | rRNA + S-Adenosyl-L-methionine ⇌ rRNA containing N2-methylguanine + S-Adenosyl-homocysteine | cytosol | 2.1.1.171, 2.1.1.172, 2.1.1.173 | dsf:UWK_00711 or ssil:SOLI23_02980 or pdag:4362423_00160 or plut:EI981_25550 or auh:AWM75_04240 or pdag:4362423_00287 or pdag:4362423_01839 or celz:E5225_16470 | -
rxn11548_c: S-Adenosyl-L-methionine:tRNA (guanine-N1-)-methyltransferase | tRNA guanine + S-Adenosyl-L-methionine ⇌ tRNA containing N1-methylguanine + S-Adenosyl-homocysteine + H+ | cytosol | - | pdag:4362423_01590 | -
rxn32425_c: Cyanoglycoside glucohydrolase | Cyanoglycoside + H2O ⇌ Cyanohydrin + D-Glucose | cytosol | 3.2.1.21 | now:GBF35_11770 | -
rxn02875_c: N-Acetylmuramoyl-Ala amidohydrolase | N-Acetylmuramoyl-Ala + H2O ⇌ N-Acetyl-D-muramoate + L-Alanine | cytosol | 3.5.1.28 | roc:HF520_02550 or pdag:4362423_00562 or spdr:G6053_23675 or hmo:HM1_2867 | -
protein_rxn: Protein biosynthesis | 0.5 L-Alanine + 0.25 L-Arginine + 0.5 L-Asparagine + 0.5 L-Aspartate + 0.05 L-Cysteine + 0.25 L-Glutamine + 0.5 L-Glutamate + 0.5 Glycine + 0.05 L-Histidine + 0.5 L-Isoleucine + 0.5 L-Leucine + 0.5 L-Lysine + 0.25 L-Methionine + 0.5 L-Phenylalanine + 0.25 L-Proline + 0.5 L-Serine + 0.5 L-Threonine + 0.05 L-Tryptophan + 0.25 L-Tyrosine + 0.5 L-Valine + H2O + 20 ATP → Protein biosynthesis + 20 ADP + 20 Phosphate | cytosol | - | - | -
biomass_GmNeg: Biomass Reaction | 0.4 Protein biosynthesis + 0.15 RNA transcription + 0.05 DNA replication + 0.05 Lipid + 0.2 Cofactor Pool + 20 H2O + 20 ATP → Biomass + 20 ADP + 20 Phosphate | cytosol | - | - | -
rxn05296_c: Protein synthesis (B. subtilis) | 0.4928 L-Glutamate + 0.7723 Glycine + 0.5051 L-Alanine + 0.6114 L-Lysine + 0.2801 L-Aspartate + 0.3653 L-Arginine + 0.4928 L-Glutamine + 0.4091 L-Serine + 0.2145 L-Methionine + 0.1028 L-Tryptophan + 0.3329 L-Phenylalanine + 0.2097 L-Tyrosine + 0.1073 L-Cysteine + 0.6555 L-Leucine + 0.1546 L-Histidine + 0.3041 L-Proline + 0.2801 L-Asparagine + 0.5807 L-Valine + 0.3526 L-Threonine + 0.5107 L-Isoleucine ⇌ Protein | cytosol | - | - | -
rxn05787_c: rxn05787 | Protein ⇌ L-Glutamyl-tRNA-Glu | cytosol | - | - | -
rxn31475_c: L Glutamate Trna Glu Ligase Amp Forming | 33 ATP + 26 L-Glutamate + 12 tRNA-Glu ⇌ 22 PPi + 43 AMP + 39 H+ + 6 L-Glutamyl-tRNA-Glu | cytosol | - | - | -
rxn06620_c: Dolichyl-Diphosphooligosaccharide:Protein-L-Asparagine Oligopolysaccharidotransferase | Protein asparagine + Oligosaccharide-PP-Dol ⇌ Glycoprotein with the oligosaccharide chain attached by N-glycosyl linkage to protein L-asparagine + Dolichyl diphosphate | cytosol | 2.4.1.119, 2.4.99.18 | nfn:NFRAN_1376 or nga:Ngar_c06000 | -
rxn26310_c: Pled | 2 GTP ⇌ cdiGMP + 2 PPi + 2 H+ | cytosol | 2.7.7.65 | mzi:HWN40_06070 or pace:A6070_10080 or gba:J421_2715 or swo:Swol_0600 | -
rxn35355_c: Glucose 6-Phosphate Dehydrogenase (G6P-A) | NADP + 6-O-phosphonato-alpha-D-glucopyranose ⇌ NADPH + H+ + 6-phospho-D-glucono-1-5-lactone | cytosol | 1.1.1.49 | pdag:4362423_01732 | -
rxn34626_c: (S)-2-Acetolactate pyruvate-lyase (carboxylating) | 2-Hydroxyethyl-ThPP + Pyruvate ⇌ TPP + (2S)-2-hydroxy-2-methyl-3-oxobutanoate | cytosol | 2.2.1.6 | pdag:4362423_01063 or pdag:4362423_01663 or pdag:4362423_01664 or pdag:4362423_01064 | -
rxn31792_c: (S)-2-Aceto-2-hydroxybutanoate pyruvate-lyase (carboxylating) | 2-Oxobutyrate + 2-Hydroxyethyl-ThPP ⇌ 2-Aceto-2-hydroxybutanoate + TPP | cytosol | 2.2.1.6 | pdag:4362423_01063 or pdag:4362423_01663 or pdag:4362423_01664 or pdag:4362423_01064 | -
rxn33391_c: 2-Acetolactate pyruvate-lyase (carboxylating) | Pyruvate + 2-Hydroxyethyl-ThPP ⇌ TPP + ALCTT | cytosol | 2.2.1.6 | pdag:4362423_01063 or pdag:4362423_01663 or pdag:4362423_01064 | -
rxn15882_c: ATP:N-acetyl-D-glucosamine 1-phosphotransferase | ATP + N-Acetyl-beta-D-glucosamine ⇌ 2-acetamido-2-deoxy-1-O-phosphonato-alpha-D-glucopyranose + ADP + H+ | cytosol | 2.7.1.162 | sgn:SGRA_0649 or bapi:BBC0122_001370 | -
rxn08521_c: Reduced-Riboflavin:Nad+ Oxidoreductase | NADH + 2 H+ + Riboflavin ⇌ Reduced riboflavin + NAD | cytosol | 1.5.1.30, 1.5.1.41 | lde:LDBND_1905 or pdag:4362423_01844 | -
rxn08458_c: Fadh2:Nad+ Oxidoreductase | NADH + FAD + H+ ⇌ NAD + FADH2 | cytosol | 1.5.1.37 | lde:LDBND_1905 or pdag:4362423_01844 | -
rxn35454_c: (FeFe)-hydrogenase | 2 H+ + 2 Reducedferredoxin ⇌ H2 + 2 Oxidizedferredoxin | cytosol | 1.12.7.2, 1.12.99.- | emi:Emin_1130 or chiz:HQ393_09295 | -
rxn37889_c: 1.3.1.10-RXN | NADP + Acyl-[acyl-carrier protein] ⇌ trans-2,3-Dehydroacyl-[acyl-carrier protein] + NADPH + H+ | cytosol | 1.3.1.10, 1.3.1.104, 1.3.1.39 | pdag:4362423_01168 | -
rxn32810_c: 3'(2'),5'-BISPHOSPHATE-NUCLEOTIDASE-RXN | H2O + Adenosine 3-5-bisphosphate → Phosphate + AMP | cytosol | 3.1.3.7 | dal:Dalk_2742 or pdag:4362423_01731 or pdag:4362423_00754 | -
rxn31314_c: Starch Synthase | ADPglucose ⇌ Amylose + ADP | cytosol | 2.4.1.21 | pdag:4362423_00818 or meq:MSWHS_1950 or acry:AC20117_01910 or obt:OPIT5_22430 or mvc:MSVAZ_0027 | -
rxn31229_c: 1,4-alpha-glucan branching enzyme / starch branching enzyme class II (SBE2-1) | 2 Amylose ⇌ Starch | cytosol | 2.4.1.18 | pdag:4362423_00821 | -
rxn34305_c: [matodextrin has been excluded, C unbalanced]beta-amylase (BMY1) / 1,4-alpha-D-glucan maltohydrolase | H2O + Starch ⇌ Maltose | cytosol | 3.2.1.2 | pdag:4362423_01762 | -
rxn31228_c: Alpha-Amylase, Amy3, Putative / 1,4-Alpha-D-Glucan Glucanohydrolase, Putative | Starch ⇌ Dextrin | cytosol | 3.2.1.1 | pdag:4362423_01762 | -
rxn33894_c: ADP Glucose Pyrophosphorylase | 50 ATP + 50 Glucose-1-phosphate ⇌ 50 ADP + 50 PPi + Starch | cytosol | 2.7.7.27 | - | -
rxn06741_c: Udp-N-Acetyl-D-Galactosamine:D-Glucuronyl-N-Acetyl-1,3-Beta-D-Galactosaminylproteoglycan Beta-1,4-N-Acetylgalactosaminyltransferase | D-Glucuronyl-N-acetyl-1,3-beta-D-galactosaminylproteoglycan + UDP-N-acetyl-D-galactosamine ⇌ N-Acetyl-beta-D-galactosaminyl-1,4-beta-D-glucuronyl-N-acetyl-1,3- beta-D-galactosaminylproteoglycan + UDP | cytosol | 2.4.1.175 | cph:Cpha266_2341 | -
rxn33497_c: Fructokinase | ATP + D-Fructose ⇌ ADP + H+ + D-fructose-6-phosphate | cytosol | 2.7.1.1, 2.7.1.4 | pdag:4362423_02000 or pdag:4362423_01914 | -
rxn11663_c: 4-(phosphonooxy)threonine:NAD oxidoreductase | NAD + 4-(Phosphonooxy)-threonine → NADH + CO2 + 3-Amino-2-oxopropyl phosphate | cytosol | 1.1.1.262 | rhj:HZY79_12550 | -
rxn35518_c: Aconitate Hydratase, Glyoxysome | Citrate ⇌ Isocitrate | cytosol | 4.2.1.3 | pdag:4362423_01146 | -
rxn14401_c: acyl-ACP:sn-glycerol-3-phosphate 1-O-acyltransferase | Glycerol-3-phosphate + Acyl-[acyl-carrier protein] ⇌ 1-Acyl-sn-glycerol 3-phosphate + ACP | cytosol | 2.3.1.15 | pdag:4362423_00071 or pdag:4362423_02125 or pdag:4362423_02057 | -
rxn14402_c: acyl-ACP:1-acyl-sn-glycerol-3-phosphate 2-O-acyltransferase | Acyl-[acyl-carrier protein] + 1-Acyl-sn-glycerol 3-phosphate ⇌ 1,2-diacyl-sn-glycerol 3-phosphate + ACP | cytosol | 2.3.1.51 | dwd:DSCW_38040 or pdag:4362423_00399 | -
rxn07123_c: glycoprotein-phosphatidylinositol phosphatidohydrolase | H2O ⇌ 1,2-diacyl-sn-glycerol 3-phosphate | cytosol | 3.1.4.50 | - | -
rxn10109_c: Phosphatidic acid synthase (Ecoli) | 0.14 Hexadecenoyl-ACP + Glycerol-3-phosphate + 0.04 Myristoyl-ACP + Octadecenoyl-ACP + 0.72 Palmitoyl-ACP + 0.1 Tetradecenoyl-ACP ⇌ 1,2-diacyl-sn-glycerol 3-phosphate + 2 ACP | cytosol | - | - | -
rxn31460_c: Butyryl [Acyl Carrier Protein] Malonyl [Acyl Carrier Protein] C Acyltransferase Decarboxylating | 18 H+ + 15 Butyryl-ACP + 4 Malonyl-acyl-carrierprotein- ⇌ 4 CO2 + 4 3-Oxohexanoyl-[acp] + 15 ACP | cytosol | - | - | -
rxn11310_c: rxn11310 | 15 NADPH + 15 H+ + 8 Malonyl-acyl-carrierprotein- + Acyl-[acyl-carrier protein] ⇌ Octadecenoyl-ACP + 8 H2O + 15 NADP + 8 CO2 + 8 ACP | cytosol | - | - | -
rxn09434_c: fatty-acyl-ACP synthase (n-C14:1ACP), mitochondrial | 3 NADPH + O2 + 2 H+ + Dodecanoyl-ACP + Malonyl-acyl-carrierprotein- ⇌ Tetradecenoyl-ACP + 3 H2O + 3 NADP + CO2 + ACP | cytosol | - | - | -
rxn45209_c | ATP + ocdca + ACP ⇌ PPi + AMP | cytosol | - | - | -
rxn08084_c: 1-tetradecanoyl-sn-glycerol 3-phosphate O-acyltransferase (n-C14:0) | 1-tetradecanoyl-sn-glycerol 3-phosphate + H+ + Myristoyl-ACP ⇌ 1,2-ditetradecanoyl-sn-glycerol 3-phosphate + ACP | cytosol | 2.3.1.51 | - | -
rxn09430_c: fatty-acyl-ACP synthase (n-C16:1ACP), mitochondrial | 3 NADPH + O2 + 2 H+ + Myristoyl-ACP + Malonyl-acyl-carrierprotein- ⇌ 3 H2O + 3 NADP + CO2 + ACP + Hexadecenoyl-ACP | cytosol | - | - | -
rxn08547_c: glycerol-3-phosphate acyltransferase (C14:0) | Glycerol-3-phosphate + Myristoyl-ACP ⇌ ACP + 1-tetradecanoyl-sn-glycerol 3-phosphate | cytosol | 2.3.1.15 | - | -
rxn08295_c: diacylglycerol kinase (n-C14:0) | 1,2-Diacyl-sn-glycerol ditetradecanoyl + ATP ⇌ 1,2-ditetradecanoyl-sn-glycerol 3-phosphate + ADP | cytosol | 2.7.1.107 | - | -
rxn08200_c: CDP-Diacylglycerol pyrophostatase (n-C14:0) | CDP-1,2-ditetradecanoylglycerol + H2O ⇌ CMP + H+ + 1,2-ditetradecanoyl-sn-glycerol 3-phosphate | cytosol | 3.6.1.26 | - | -
rxn03372_c: ATP:adenylylsulfate 3'-phosphotransferase | ATP + Adenylylselenate ⇌ 3'-Phosphoadenylylselenate + ADP + H+ | cytosol | 2.7.1.25 | lug:FPZ22_04235 or bju:BJ6T_83700 or cad:Curi_c25190 or nch:A0U93_07010 | -
rxn33241_c: O3-Acetyl-L-serine acetate-lyase (adding hydrogen sulfide) | O-Acetyl-L-serine + H2S2O3 + trdrd ⇌ Acetate + H+ + Sulfite + L-Cysteine + trdox | cytosol | 2.5.1.47, 2.5.1.49 | pfla:Pflav_073950 or pdag:4362423_00525 or pdag:4362423_02060 | -
rxn31408_c: Hydrogen Sulfide Nadp Oxidoreductase | H2S + 3 H2O + NADP ⇌ Sulfite + NADPH + 5 H+ | cytosol | - | adp:NCTC12871_00540 or ssif:AL483_09595 or rpc:RPC_0660 | -
rxn32907_c: O-Succinylhomoserine (Thiol)-Lyase | L-Cysteine + O-Succinyl-L-homoserine → Cystathionine + Succinate + H+ | cytosol | 2.5.1.48 | pdag:4362423_01287 | -
rxn39103_c: O4 Succinyl L Homoserine Hydrogen Sulfide S 3 Amino 3 Carboxypropyl Transferase; O Succinyl L Homoserine Succinate Lyase Adding Hydrogen Sulfide | Thioether + O-Succinyl-L-homoserine ⇌ Succinate + Homocysteine | cytosol | - | pdag:4362423_01287 | -
rxn09180_c: protoporphyrinogen oxidase (anaerobic) | 3 Fumarate + ProtoporphyrinogenIX ⇌ 3 Succinate + Protoporphyrin | cytosol | 1.3.3.4 | - | -
rxn12990_c: Ferrochelatase, mitochondrial | Protoporphyrin ⇌ Heme | cytosol | - | - | -
rxn34191_c: Acylphosphatase | H2O + 1,3-Bisphospho-D-glycerate → Phosphate + H+ + 3-Phosphoglycerate | cytosol | 3.6.1.7 | pecq:AD017_30410 or pdag:4362423_00604 | -
rxn34789_c: glutathione-disulfide reductase | NADH + H+ + Oxidized glutathione ⇌ NAD + 2 GSH | cytosol | 1.8.1.7 | pdag:4362423_02075 | -
rxn04897_c: 2-(S-Glutathionyl)acetyl chloride:glutathione R-transferase | GSH + 2-(S-Glutathionyl)acetyl chloride ⇌ 2-(S-Glutathionyl)acetyl glutathione | cytosol | 2.5.1.18 | - | -
rxn32605_c: dTDPglucose 4-epimerase | dTDPglucose ⇌ dTDP-galactose | cytosol | 5.1.3.2 | dfd:Desfe_0535 or srd:SD10_20540 or pdag:4362423_00894 | -
rxn01684_c: Purine-Nucleoside:Phosphate Ribosyltransferase | Purine + Ribose 1-phosphate → Nebularine + Phosphate | cytosol | 2.4.2.1 | pdag:4362423_01596 | -
rxn15043_c: (Deoxyribonucleotide)n:5'-phospho-(deoxyribonucleotide)m ligase (AMP-forming, NMN-forming) | DNA 5'-phosphate + NAD ⇌ DNA + AMP + Nicotinamide ribonucleotide | cytosol | 6.5.1.2 | rum:CK1_05510 or pdag:4362423_00908 or pdag:4362423_02037 | -
rxn15042_c: (Deoxyribonucleotide)n:5'-phospho-(deoxyribonucleotide)m ligase (AMP-forming) | DNA 5'-phosphate + ATP ⇌ PPi + AMP + DNA | cytosol | 6.5.1.1 | ppz:H045_08195 or pdag:4362423_00908 | -
rxn06485_c: tRNA-guanine:queuine tRNA-ribosyltransferase | Base Q + tRNA guanine ⇌ tRNA queuine + Guanine | cytosol | 2.4.2.29 | psf:PSE_3210 or pdag:4362423_00462 | -
rxn31397_c: Methanol Hydrogen Peroxide Oxidoreductase | H2O2 + Methanol → Formaldehyde + 2 H2O | cytosol | 1.11.1.21, 1.11.1.6, 1.11.1.7 | pdag:4362423_01334 | -
rxn31394_c: Udp Glucose Nad 6 Oxidoreductase | H2O + NAD + UDP-glucose → NADH + 4 H+ + UDPglucuronate | cytosol | - | pdag:4362423_01257 | -
rxn07241_c: Alpha-D-Glucuronate:N-Acetyl-Beta-D-Galactosaminyl-(1->4)-Beta-D-Glucuronosyl-Proteoglycan 3-Beta-Glucuronosyltransferase | N-Acetyl-beta-D-galactosaminyl-(1->4)-beta-D- glucuronosylproteoglycan + UDPglucuronate ⇌ beta-D-Glucuronosyl-(1->3)-N-acetyl-beta-D-galactosaminyl-(1->4)- beta-D-glucuronosylproteoglycan + UDP | cytosol | 2.4.1.226 | cph:Cpha266_2341 | -
rxn31682_c: L-1-Pyrroline-3-hydroxy-5-carboxylate:NAD+ oxidoreductase | 2 H2O + NAD + 3-Hydroxy-L-1-pyrroline-5-carboxylate → (2S,4R)-2-amino-4-hydroxypentanedioate + NADH + ADP | cytosol | 1.5.1.12 | pdag:4362423_00799 | -
rxn31683_c: L-1-Pyrroline-3-hydroxy-5-carboxylate:NADP+ oxidoreductase | 2 H2O + NADP + 3-Hydroxy-L-1-pyrroline-5-carboxylate → NADPH + ADP + (2S,4R)-2-amino-4-hydroxypentanedioate | cytosol | 1.5.1.12 | pdag:4362423_00799 | -
rxn31692_c: R04989_c | NADPH + O2 + 2-Octaprenyl-6-methoxyphenol → H2O + NADP + ADP + 2-Octaprenyl-6-methoxy-1,4-benzoquinone | cytosol | 1.14.13.- | pdag:4362423_02027 | -
rxn28381_c: Histidinol dehydrogenase | H2O + 2 NAD + L-Histidinol ⇌ 2 NADH + 3 H+ + L-Histidine | cytosol | 1.1.1.23 | pdag:4362423_02110 | -
rxn16485_c: UDP-glucose:ditrans,octacis-undecaprenyl-phosphate glucose phosphotransferase | (2Z,6Z,10Z,14Z,18Z,22Z,26Z,30Z,34E,38E)-3,7,11,15,19,23,27,31,35,39,43-undecamethyltetratetraconta-2,6,10,14,18,22,26,30,34,38,42-undecaen-1-yl phosphate + UDP-glucose ⇌ alpha-D-Glucopyranosyl-diphospho-ditrans,octacis-undecaprenol + UMP | cytosol | 2.7.8.31 | bic:LMTR13_09660 | -
rxn10197_c: TECA4S | H2O + 30 UDP-glucose + 30 UDP-N-acetyl-D-galactosamine ⇌ tcam + 30 UDP + 30 H+ + 30 UMP | cytosol | - | - | -
rxn05263_c: Minor Teichoic Acid Synthesis (N=30) | 30 H2O + 30 UDP-glucose + 30 UDP-N-acetyl-D-galactosamine ⇌ tcam + 30 UDP + 60 H+ + 30 UMP | cytosol | - | - | -
rxn06522_c: Monocarboxylic acid amide amidohydrolase | Monocarboxylic acid amide + H2O ⇌ NH3 + Carboxylic acid | cytosol | 3.5.1.4 | lagg:B0E33_10030 | -
rxn31691_c: 3-octaprenyl-4-hydroxybenzoate carboxy-lyase | CO2 + 2-Octaprenylphenol → ADP + 3-Octaprenyl-4-hydroxybenzoate | cytosol | 4.1.1.- | pdag:4362423_01130 or pdag:4362423_00704 | -
rxn31708_c: CTP: 2-C-Methyl-D-erythritol 4-phosphate cytidylyltransferase | PPi + 4--cytidine5-diphospho-2-C-methyl-D-erythritol → ADP + CTP + 2-C-methyl-D-erythritol4-phosphate | cytosol | 2.7.7.60 | pdag:4362423_01685 | -
rxn16219_c: CTP,CTP,ATP:tRNA cytidylyl,cytidylyl,adenylyltransferase | tRNA precursor + ATP + 2 CTP ⇌ tRNA with a 3' CCA end + 3 PPi | cytosol | 2.7.7.72 | fmo:C4N19_00565 or csb:CLSA_c26190 or pdag:4362423_00618 | -
rxn16223_c: ATP:tRNA adenylyltransferase | tRNA with a 3' CC + ATP ⇌ PPi + H+ + tRNA with a 3' CCA end | cytosol | 2.7.7.72 | fmo:C4N19_00565 or csb:CLSA_c26190 or pdag:4362423_00618 | -
rxn16220_c: CTP:tRNA cytidylyltransferase | CTP + tRNA precursor ⇌ tRNA with a 3' cytidine + PPi | cytosol | 2.7.7.72 | fmo:C4N19_00565 or csb:CLSA_c26190 or pdag:4362423_00618 | -
rxn16221_c: CTP:tRNA cytidylyltransferase | CTP + tRNA with a 3' cytidine ⇌ tRNA with a 3' CC + PPi + H+ | cytosol | 2.7.7.72 | fmo:C4N19_00565 or csb:CLSA_c26190 or pdag:4362423_00618 | -
rna_rxn: RNA transcription | 0.5 CTP + 0.5 UTP + 2 ATP + 0.5 GTP + H2O → RNA transcription + 2 ADP + 2 Phosphate + PPi | cytosol | - | - | -
rxn31730_c: L-serine:tRNASec ligase (AMP-forming) | tRNA(Sec) + ATP + L-Serine ⇌ 2 ADP + PPi + AMP + L-Seryl-tRNA(Sec) | cytosol | 6.1.1.11 | pdag:4362423_00941 | -
rxn31840_c: Cellulose Synthase (Udp-Forming) | UDP-glucose ⇌ Cellulose + UDP | cytosol | 2.4.1.12 | vbo:CKY39_14645 | -
rxn05017_c: acyl-CoA:malonyl-CoA C-acyltransferase (decarboxylating, oxoacyl- | Dihydromonacolin L → 11 NADPH + S-Adenosyl-L-methionine + Acetyl-CoA + 10 H+ + 8 Malonyl-CoA | cytosol | 2.3.1.161 | - | -
rxn31529_c: Octanoyl [Acp] Sulfur Sulfurtransferase | 2 S + S-Adenosyl-L-methionine + Octanoyl-ACP ⇌ Lipoyl-ACP + L-Methionine + H+ + 5'-Deoxyadenosine | cytosol | - | pdag:4362423_00087 | -
rxn31528_c: Protein N6 Octanoyl Lysine Sulfur Sulfurtransferase | Protein N6-(octanoyl)lysine + S-Adenosyl-L-methionine + 2 S ⇌ Protein N6-(lipoyl)lysine + L-Methionine + H+ + 5'-Deoxyadenosine | cytosol | - | pdag:4362423_00087 | -
rxn46812_c: anaerobic magnesium-protoporphyrin IX monomethyl ester cyclase | H2O + 3 S-Adenosyl-L-methionine + Mg-Protoporphyrin IX 13-monomethyl ester ⇌ 3 L-Methionine + 4 H+ + 3 5'-Deoxyadenosine + Divinylprotochlorophyllide | cytosol | 1.21.98.3 | - | -
rxn12336_c: lipoate synthase | 2 S-Adenosyl-L-methionine + Octanoyl-ACP ⇌ 2 L-Methionine + 2 5'-Deoxyadenosine + Lipoyl-ACP | cytosol | - | - | -
rxn34705_c: Acetyl-Coa Carboxylase (Biotin-Dependent) | Carboxybiotin-carboxyl-carrier protein + Acetyl-CoA ⇌ Holo-[carboxylase] + Malonyl-CoA | cytosol | 6.4.1.2 | pdag:4362423_00773 or pdag:4362423_00889 | -
rxn34708_c: biotin carboxylase | ATP + H2CO3 + Holo-[carboxylase] ⇌ ADP + Phosphate + H+ + Carboxybiotin-carboxyl-carrier protein | cytosol | 6.3.4.14 | pdag:4362423_01236 | -
cofactor_rxn: Cofactor Pool | 0.005 Na+ + 0.005 Ca2+ + 0.005 K+ + 0.005 BIOT + 0.005 PAN + 0.005 Pyridoxol + 0.005 Folate + 0.005 Nicotinamide + 0.005 ABEE + 0.005 Riboflavin + 0.005 Thiamin + 0.005 Co2+ + 0.005 Mn2+ + 0.005 Mg + 0.005 Fe2+ + 0.005 Cl- + 0.005 Acetyl-CoA + 0.0005 CoA + 0.0005 FAD + 0.005 NAD + 0.005 NADH + 0.005 NADP + 0.005 NADPH + 0.005 ATP + 0.005 ADP + 0.5 Phosphate + 0.005 PPi + 0.005 GTP + 0.005 GDP → Cofactor Pool | cytosol | - | - | -
rxn34160_c: JM_Cre_737 | ⇌ ATP + ADP | cytosol | - | - | -
rxn10737_c: CDP diacylglycerol inositon 3-phosphatidyltransferase | CDP-1,2-dihexadecanoylglycerol + L-Inositol ⇌ CMP + H+ + 1-Phosphatidyl-myo-inositol | cytosol | - | - | -
rxn10633_c: phospholipase C | 1-Phosphatidyl-myo-inositol + H2O ⇌ 1,2-Diacyl-sn-glycerol dihexadecanoyl + H+ + Inositol 1-phosphate | cytosol | - | - | -
rxn10280_c: palmitoyl-UDP-glucosyltransferase (monoglucosyl) | UDP-glucose + 1,2-Diacyl-sn-glycerol dihexadecanoyl ⇌ UDP + Monoglucosyl-1,2 dipalmitoylglycerol | cytosol | - | - | -
lipid_rxn: Lipid composition | 0.005 Phosphatidylglycerophosphate ditetradecanoyl + 0.005 Phosphatidylglycerophosphate dihexadecanoyl + 0.005 Phosphatidylglycerol dioctadecanoyl + 0.005 Diglucosyl-1,2 dipalmitoylglycerol + 0.005 Diglucosyl-1,2 dimyristoylglycerol + 0.005 Monoglucosyl-1,2 dipalmitoylglycerol + 0.005 Monoglucosyl-1,2 dimyristoylglycerol → Lipid | cytosol | - | - | -
rxn10271_c: palmitoyl-UDP-glucosyltransferase (diglucosyl) | UDP-glucose + Monoglucosyl-1,2 dipalmitoylglycerol ⇌ UDP + Diglucosyl-1,2 dipalmitoylglycerol | cytosol | - | - | -
rxn09163_c: Phospholipase A2 (phosphatidylglycerol, n-C18:0) (periplasm) | H2O + Phosphatidylglycerol dioctadecanoyl ⇌ ocdca + 1-Acyl-sn-glycero-3-phosphoglycerol octadecanoyl + H+ | cytosol | 3.1.1.4 | - | -
rxn08815_c: Lysophospholipase L1 (2-acylglycerophosphoglycerol, n-C18:0) (periplasm) | 1-Acyl-sn-glycero-3-phosphoglycerol octadecanoyl + H2O ⇌ H+ + ocdca + Glycerophosphoglycerol | cytosol | 3.1.1.5 | - | -
rxn23024_c: Pyridoxal 5'-Phosphate Synthase (Glutamine Hydrolyzing) | NH3 + ribose-5-phosphate + Glyceraldehyde3-phosphate → 4 H2O + Phosphate + Pyridoxal phosphate + H+ | cytosol | 4.3.3.6 | - | -
rxn09109_c: Phosphatidylglycerol synthase (n-C14:0) | Glycerol-3-phosphate + CDP-1,2-ditetradecanoylglycerol ⇌ CMP + Phosphatidylglycerophosphate ditetradecanoyl | cytosol | 2.7.8.5 | - | -
rxn13022_c: 3-isopropylmalate dehydrogenase | NAD + 2-Isopropylmalate → NADH + CO2 + 4MOP | cytosol | - | - | -
rxn00796_c: Biotin Synthase | Dethiobiotin + 2 S ⇌ H+ + BIOT + H2S | cytosol | - | - | -
dna_rxn: DNA replication | dATP + 0.5 dCTP + TTP + 0.5 dGTP + 4 ATP + H2O → DNA replication + 4 ADP + 4 Phosphate + PPi | cytosol | - | - | -
rxn09111_c: Phosphatidylglycerol synthase (n-C16:0) | Glycerol-3-phosphate + CDP-1,2-dihexadecanoylglycerol ⇌ CMP + Phosphatidylglycerophosphate dihexadecanoyl | cytosol | 2.7.8.5 | - | -
rxn10281_c: myristoyl-UDP-glucosyltransferase (monoglucosyl) | UDP-glucose + 1,2-Diacyl-sn-glycerol ditetradecanoyl ⇌ UDP + Monoglucosyl-1,2 dimyristoylglycerol | cytosol | - | - | -
rxn10272_c: myristoyl-UDP-glucosyltransferase (diglucosyl) | UDP-glucose + Monoglucosyl-1,2 dimyristoylglycerol ⇌ UDP + Diglucosyl-1,2 dimyristoylglycerol | cytosol | - | - | -
rxn14173_c: Nitrite:(acceptor) oxidoreductase | H2O + Nitrite + 2 Cytochrome c3+ ⇌ 3 H+ + 2 Cytochrome c2+ + Nitrate | cytosol | 1.7.99.4 | pdag:4362423_01706 | -
rxn33884_c: Cytochrome C Oxidase | O2 + 4 H+ + 4 Cytochrome c2+ ⇌ 2 H2O + 4 Cytochrome c3+ | cytosol | 1.7.2.1, 1.9.3.1 | hhy:Halhy_4875 | -